Terpenoid backbone biosynthesis - Corynebacterium glutamicum ATCC 13032 (Bielefeld)
KEGG pathway cgb00900
Organism: Corynebacterium glutamicum ATCC 13032 (Bielefeld) (Prokaryotes > Bacteria > Actinomycetota > Corynebacterium)
The steps and any description are KEGG's general ones. This genome's genes are matched to them by orthology.
Class: Metabolism > Metabolism of terpenoids and polyketides

Terpenoids, also known as isoprenoids, are a large class of natural products consisting of isoprene (C5) units. There are two biosynthetic pathways, the mevalonate pathway and the non-mevalonate pathway or the MEP/DOXP pathway, for the terpenoid building blocks: isopentenyl diphosphate (IPP) and dimethylallyl diphosphate (DMAPP). The action of prenyltransferases then generates higher-order building blocks: geranyl diphosphate (GPP), farsenyl diphosphate (FPP), and geranylgeranyl diphosphate (GGPP), which are the precursors of monoterpenoids (C10), sesquiterpenoids (C15), and diterpenoids (C20), respectively. Condensation of these building blocks gives rise to the precursors of sterols (C30) and carotenoids (C40). The MEP/DOXP pathway is absent in higher animals and fungi, but in green plants the MEP/DOXP and mevalonate pathways co-exist in separate cellular compartments. The MEP/DOXP pathway, operating in the plastids, is responsible for the formation of essential oil monoterpenes and linalyl acetate, some sesquiterpenes, diterpenes, and carotenoids and phytol. The mevalonate pathway, operating in the cytosol, gives rise to triterpenes, sterols, and most sesquiterpenes.

C5 isoprenoid biosynthesis, non-mevalonate pathway (module M00096, complete in this genome)
1) D-Glyceraldehyde 3-phosphate + Pyruvate <=> 1-Deoxy-D-xylulose 5-phosphate. Pyruvate + D-Glyceraldehyde 3-phosphate <=> 1-Deoxy-D-xylulose 5-phosphate + CO2 (R05636, EC 2.2.1.7). Catalysed by 1-deoxy-D-xylulose-5-phosphate synthase: dxs (cg2083).
2) 1-Deoxy-D-xylulose 5-phosphate => 2-C-Methyl-D-erythritol 4-phosphate. 2-C-Methyl-D-erythritol 4-phosphate + NADP+ <=> 1-Deoxy-D-xylulose 5-phosphate + NADPH + H+ (R05688, EC 1.1.1.267). Catalysed by 1-deoxy-D-xylulose-5-phosphate reductoisomerase: dxr (cg2208).
3) 2-C-Methyl-D-erythritol 4-phosphate => 4-(Cytidine 5'-diphospho)-2-C-methyl-D-erythritol. 2-C-Methyl-D-erythritol 4-phosphate + CTP <=> 4-(Cytidine 5'-diphospho)-2-C-methyl-D-erythritol + Diphosphate (R05633, EC 2.7.7.60). Catalysed by 2-C-methyl-D-erythritol 4-phosphate cytidylyltransferase: ispD (cg2945).
4) 4-(Cytidine 5'-diphospho)-2-C-methyl-D-erythritol => 2-Phospho-4-(cytidine 5'-diphospho)-2-C-methyl-D-erythritol. 4-(Cytidine 5'-diphospho)-2-C-methyl-D-erythritol + ATP <=> 2-Phospho-4-(cytidine 5'-diphospho)-2-C-methyl-D-erythritol + ADP (R05634, EC 2.7.1.148). Catalysed by 4-diphosphocytidyl-2-C-methyl-D-erythritol kinase: cg1039.
5) 2-Phospho-4-(cytidine 5'-diphospho)-2-C-methyl-D-erythritol => 2-C-Methyl-D-erythritol 2,4-cyclodiphosphate. 2-Phospho-4-(cytidine 5'-diphospho)-2-C-methyl-D-erythritol <=> 2-C-Methyl-D-erythritol 2,4-cyclodiphosphate + CMP (R05637, EC 4.6.1.12). Catalysed by 2-C-methyl-D-erythritol 2,4-cyclodiphosphate synthase: ispF (cg2944).
6) 2-C-Methyl-D-erythritol 2,4-cyclodiphosphate => 1-Hydroxy-2-methyl-2-butenyl 4-diphosphate. 2-C-Methyl-D-erythritol 2,4-cyclodiphosphate + 2 Reduced ferredoxin <=> 1-Hydroxy-2-methyl-2-butenyl 4-diphosphate + H2O + 2 Oxidized ferredoxin (R08689, EC 1.17.7.1). Catalysed by (E)-4-hydroxy-3-methylbut-2-enyl-diphosphate synthase: ispG (cg2206). Alternatively: 1-Hydroxy-2-methyl-2-butenyl 4-diphosphate + H2O + Oxidized flavodoxin <=> 2-C-Methyl-D-erythritol 2,4-cyclodiphosphate + Reduced flavodoxin (R10859, EC 1.17.7.3). Catalysed by (E)-4-hydroxy-3-methylbut-2-enyl-diphosphate synthase: ispG.
7) 1-Hydroxy-2-methyl-2-butenyl 4-diphosphate => Isopentenyl diphosphate. 1-Hydroxy-2-methyl-2-butenyl 4-diphosphate + 2 Reduced ferredoxin + 2 H+ <=> Isopentenyl diphosphate + 2 Oxidized ferredoxin + H2O (R05884, EC 1.17.7.4). Catalysed by 4-hydroxy-3-methylbut-2-en-1-yl diphosphate reductase: lytB (cg1164).
8) Isopentenyl diphosphate <=> Dimethylallyl diphosphate (R01123, EC 5.3.3.2). Catalysed by isopentenyl-diphosphate Delta-isomerase: idi (cg2531).

C10-C20 isoprenoid biosynthesis, bacteria (module M00364, complete in this genome)
1) Dimethylallyl diphosphate + Isopentenyl diphosphate => Geranyl diphosphate. Dimethylallyl diphosphate + Isopentenyl diphosphate <=> Diphosphate + Geranyl diphosphate (R01658, EC 2.5.1.1). Catalysed by geranylgeranyl diphosphate synthase, type I: idsA (cg2384); geranylgeranyl diphosphate synthase, type II: crtE (cg0723).
2) Geranyl diphosphate + Isopentenyl diphosphate => trans,trans-Farnesyl diphosphate. Geranyl diphosphate + Isopentenyl diphosphate <=> Diphosphate + trans,trans-Farnesyl diphosphate (R02003, EC 2.5.1.10). Catalysed by geranylgeranyl diphosphate synthase, type I: idsA; geranylgeranyl diphosphate synthase, type II: crtE.
3) trans,trans-Farnesyl diphosphate + Isopentenyl diphosphate => Geranylgeranyl diphosphate. trans,trans-Farnesyl diphosphate + Isopentenyl diphosphate <=> Diphosphate + Geranylgeranyl diphosphate (R02061, EC 2.5.1.29). Catalysed by geranylgeranyl diphosphate synthase, type I: idsA; geranylgeranyl diphosphate synthase, type II: crtE.

Further reactions
Acetyl-CoA <=> Acetoacetyl-CoA. 2 Acetyl-CoA <=> CoA + Acetoacetyl-CoA (R00238, EC 2.3.1.9). Catalysed by acetyl-CoA C-acetyltransferase: pcaF (cg2625).
Geranyl diphosphate + Isopentenyl diphosphate => 2-cis,6-trans-Farnesyl diphosphate. Geranyl diphosphate + Isopentenyl diphosphate <=> 2-cis,6-trans-Farnesyl diphosphate + Diphosphate (R08528, EC 2.5.1.68). Catalysed by short-chain Z-isoprenyl diphosphate synthase: uppS1 (cg1130).
1-Hydroxy-2-methyl-2-butenyl 4-diphosphate => Dimethylallyl diphosphate. Dimethylallyl diphosphate + 2 Oxidized ferredoxin + H2O <=> 1-Hydroxy-2-methyl-2-butenyl 4-diphosphate + 2 Reduced ferredoxin + 2 H+ (R08210, EC 1.17.7.4). Catalysed by 4-hydroxy-3-methylbut-2-en-1-yl diphosphate reductase: lytB.
trans,trans-Farnesyl diphosphate => di-trans,poly-cis-Undecaprenyl diphosphate. trans,trans-Farnesyl diphosphate + 8 Isopentenyl diphosphate <=> di-trans,poly-cis-Undecaprenyl diphosphate + 8 Diphosphate (R06447, EC 2.5.1.31). Catalysed by undecaprenyl diphosphate synthase: uppS2 (cg2508).

Compounds on the reference map, across all species
Pyruvate; Acetyl-CoA; D-Glyceraldehyde 3-phosphate; Isopentenyl diphosphate; Dimethylallyl diphosphate; Acetoacetyl-CoA; Geranyl diphosphate; Geranylgeranyl diphosphate; (S)-3-Hydroxy-3-methylglutaryl-CoA; (R)-Mevalonate; trans,trans-Farnesyl diphosphate; (R)-5-Phosphomevalonate; (2E,6E)-Farnesol; (R)-5-Diphosphomevalonate; all-trans-Hexaprenyl diphosphate; cis-1,4-Polyisoprene; 2-trans,6-trans-Farnesal; all-trans-Nonaprenyl diphosphate; all-trans-Octaprenyl diphosphate; all-trans-Heptaprenyl diphosphate; Protein C-terminal S-farnesyl-L-cysteine; di-trans,poly-cis-Undecaprenyl diphosphate; Protein C-terminal S-farnesyl-L-cysteine methyl ester; Phytyl diphosphate; ditrans,polycis-Polyprenyl diphosphate; Polyprenol; 2-C-Methyl-D-erythritol 4-phosphate; 4-(Cytidine 5'-diphospho)-2-C-methyl-D-erythritol; 2-Phospho-4-(cytidine 5'-diphospho)-2-C-methyl-D-erythritol; 1-Deoxy-D-xylulose 5-phosphate; 2-C-Methyl-D-erythritol 2,4-cyclodiphosphate; 1-Hydroxy-2-methyl-2-butenyl 4-diphosphate; Isoprene; 2-cis,6-trans-Farnesyl diphosphate; all-trans-Decaprenyl diphosphate; trans,octacis-Decaprenyl diphosphate; Farnesylcysteine; 2-cis,6-cis-Farnesyl diphosphate; tritrans,heptacis-Undecaprenyl diphosphate; trans,polycis-Polyprenyl diphosphate; S-Farnesyl protein; trans,trans-Farnesyl phosphate; Isopentenyl phosphate; (R)-Mevalonate 3-phosphate; (R)-Mevalonate 3,5-bisphosphate; trans-Anhydromevalonate 5-phosphate

Modules complete in this genome
C10-C20 isoprenoid biosynthesis, bacteria (M00364)
C10-C20 isoprenoid biosynthesis, archaea (M00365)
C5 isoprenoid biosynthesis, non-mevalonate pathway (M00096)

Related pathways
Glycolysis / Gluconeogenesis; Ubiquinone and other terpenoid-quinone biosynthesis; Cysteine and methionine metabolism
